One subsystem of EMBL GEMs Bacillus boroniphilus JCM 21738, a genome-scale metabolic model of Bacillus boroniphilus JCM 21738: 3 reactions and 1 gene.
The model file names no subsystems; reactions are grouped by the subsystem or pathway that their identifiers have in BiGG, VMH, KEGG or MetaCyc, so a group may be only a fragment of its pathway.

1. Stearoyl CoA desaturase  n C180CoA   n C181CoA, EC 1.14.19.1
   H+ + Nicotinamide adenine dinucleotide phosphate - reduced + O2 + Stearoyl-CoA (n-C18:0CoA) -> 2 H2O + Nicotinamide adenine dinucleotide phosphate + Octadecenoyl-CoA (n-C18:1CoA)  (cytosol)
   Genes: WP_023614417.1

2. Fatty acid oxidation (tetradecanoate)
   ATP + 7 Coenzyme A + 6 Flavin adenine dinucleotide oxidized + 6 H2O + 6 Nicotinamide adenine dinucleotide + Tetradecanoate (n-C14:0) -> 7 Acetyl-CoA + AMP + 6 Flavin adenine dinucleotide reduced + 6 H+ + 6 Nicotinamide adenine dinucleotide - reduced + Diphosphate  (cytosol)

3. PLIPA1E160, EC 3.1.1.32
   H2O + Phosphatidylethanolamine (dihexadecanoyl, n-C16:0) -> 2-Acyl-sn-glycero-3-phosphoethanolamine (n-C16:0) + H+ + Hexadecanoate (n-C16:0)  (cytosol)

Subsystem: Fatty Acid Metabolism